Organism: Azospirillum palustre. Proteins placed by automatic annotation (unreviewed entries).

Other members. Genes: CRT60_06015 (A0A2B8BMB9)

Pathway: nitrate reduction (assimilation) (nitrogen metabolism) in Azospirillum palustre.
